Organism: Glycine max
Source: MapMan bin assignment (PLAZA 5.0)

Genes assigned to this bin (9):
LOC100791781 LOC100804347 LOC100811913 LOC100789415 LOC100782989 LOC100811090 LOC100778968 LOC100812669 LOC100782423

MapMan bin: Solute transport > carrier-mediated transport > DMT superfamily > NST-TPT group > nucleotide sugar transporter (UTR1/5)
Identifier: 24.2.1.1.5
Parent bin: Solute transport > carrier-mediated transport > DMT superfamily > NST-TPT group
